Organism: Cucumis sativus L.
Source: MapMan bin assignment (PLAZA 5.0)

Class XI (7):
CsaV3_1G040730, CsaV3_2G003850, CsaV3_3G011500, CsaV3_6G007240, CsaV3_6G031920, CsaV3_7G026980, CsaV3_7G031590

Class VIII (2):
CsaV3_5G029000, CsaV3_3G044360

Receptor (5):
CsaV3_6G037150, CsaV3_6G037140, CsaV3_5G028320, CsaV3_1G008080, CsaV3_2G003900

Adaptor (3):
CsaV3_4G027430, CsaV3_6G013230, CsaV3_6G037130

Adaptor (3):
CsaV3_1G045950, CsaV3_4G036920, CsaV3_1G028330

MapMan bin: Cytoskeleton organisation > microfilament network > myosin microfilament-based motor protein activities
Identifier: 20.2.4
Parent bin: Cytoskeleton organisation > microfilament network
Child terms with annotated genes: Cytoskeleton organisation > microfilament network > myosin microfilament-based motor protein activities > class XI myosin (7); Cytoskeleton organisation > microfilament network > myosin microfilament-based motor protein activities > class VIII myosin (2); Cytoskeleton organisation > microfilament network > myosin microfilament-based motor protein activities > myosin receptor (MyoB) (5); Cytoskeleton organisation > microfilament network > myosin microfilament-based motor protein activities > myosin adaptor protein (MadA) (3); Cytoskeleton organisation > microfilament network > myosin microfilament-based motor protein activities > myosin adaptor protein (MadB) (3)
